# Protein modification > phosphorylation > protein serine/threonine phosphatase superfamily > PPM/PP2C Mn/Mg-dependent phosphatase families > clade E phosphatase

Organism: Vaccinium macrocarpon
Source: MapMan bin assignment (PLAZA 5.0)

Genes assigned to this bin (7):
vmacro11649, vmacro08915, vmacro09273, vmacro08102, vmacro12273, vmacro00162, vmacro20330

Identifier: 18.4.25.2.5
Parent bin: Protein modification > phosphorylation > protein serine/threonine phosphatase superfamily > PPM/PP2C Mn/Mg-dependent phosphatase families
